MapMan bin: Vesicle trafficking > anterograde trafficking > vacuolar protein sorting > co-chaperone (GRV2)
Species: Spirodela polyrhiza
Database: MapMan bin assignment (MapMan store resource 545)
Identifier: 22.1.4.4
Parent bin: Vesicle trafficking > anterograde trafficking > vacuolar protein sorting

Genes assigned to this bin (1):
- spipo11g0043300
